Organism: Catenibacillus scindens. Proteins placed by automatic annotation (unreviewed entries).

Sub-pathway: S-adenosylmethioninamine from S-adenosyl-L-methionine
Step 1 of 1: adenosylmethionine decarboxylase (EC 4.1.1.50). Genes: speD (HNP82_001226, A0A7W8H911)
  S-adenosyl-L-methionine + H(+) = S-adenosyl 3-(methylsulfanyl)propylamine + CO2 [RHEA:15981]

Pathway: S-adenosylmethioninamine biosynthesis (amine and polyamine biosynthesis) in Catenibacillus scindens.
